Pathway: Degradation of flavonoids - Pseudooceanicola algae
KEGG pathway palw00946
Organism: Pseudooceanicola algae (Prokaryotes > Bacteria > Alphaproteobacteria > Pseudooceanicola)
Projected from a reference pathway through KEGG orthologs, so not all of it need apply to this organism.
Class: Metabolism > Biosynthesis of other secondary metabolites

Reactions:
- Daidzin => Daidzein. Daidzin + H2O <=> Daidzein + beta-D-Glucose (R13051, EC 3.2.1.21). Catalysed by beta-glucosidase: bglA (PSAL_009440).
- Genistin => Genistein. Genistin + H2O <=> Genistein + beta-D-Glucose (R13052, EC 3.2.1.21). Catalysed by beta-glucosidase: bglA.
- Isoquercitrin => Quercetin. Isoquercitrin + H2O <=> Quercetin + beta-D-Glucose (R13065, EC 3.2.1.21). Catalysed by beta-glucosidase: bglA.
- Naringenin 7-O-beta-D-glucoside => Naringenin. Naringenin 7-O-beta-D-glucoside + H2O <=> Naringenin + beta-D-Glucose (R13081, EC 3.2.1.21). Catalysed by beta-glucosidase: bglA.
